Organism: Veillonella atypica ACS-049-V-Sch6
Category: Metabolite Pathway / Metabolic
Propagated by homology from SMP0000994

## Summary
The biosynthesis of Valine and L-leucine from pyruvic acid starts with pyruvic acid interacting with a hydrogen ion through a acetolactate synthase / acetohydroxybutanoate synthase resulting in a release of a carbon dioxide, a (S)-2-acetolactate. The latter compound then interacts with a hydrogen ion through a NADPH-driven acetohydroxy acid isomeroreductase resulting in the release of a NADP, a (R) 2,3-dihydroxy-3-methylvalerate. The latter compound is then dehydrated by a dihydroxy acid dehydratase resulting in the release of a water molecule an 3-methyl-2-oxovaleric acid. The 3-methyl-2-oxovaleric acid can produce an L-valine by interacting with a L-glutamic acid through a Valine Transaminase resulting in the release of a Oxoglutaric acid and a L-valine. The 3-methyl-2-oxovaleric acid then interacts with an acetyl-CoA and a water molecule through a 2-isopropylmalate synthase resulting in the release of a hydrogen ion, a Coenzyme A and a 2-Isopropylmalic acid. The isopropylimalic acid is then hydrated by interacting with a isopropylmalate isomerase resulting in a 3-isopropylmalate. This compound then interacts with an NAD driven 3-isopropylmalate dehydrogenase resulting in a NADH, a hydrogen ion and a 2-isopropyl-3-oxosuccinate. The latter compound then interacts with hydrogen ion spontaneously resulting in a carbon dioxide and a ketoleucine. The ketoleucine then interacts with a L-glutamic acid through a branched-chain amino-acid aminotransferase resulting in the oxoglutaric acid and L-leucine.

## Reactions among these elements
1. 2 Pyruvic acid => (S)-2-Acetolactate + Carbon dioxide; catalyst: acetolactate synthase
2. 3-Isopropylmalate + NAD => NADH + Hydrogen Ion + 2-Isopropyl-3-oxosuccinate; catalyst: 3-isopropylmalate dehydrogenase
3. 2-Isopropyl-3-oxosuccinate + Hydrogen Ion => Carbon dioxide + Ketoleucine
4. NAD + Coenzyme A + Pyruvic acid => Acetyl-CoA + Carbon dioxide + NADH

## Proteins
Ketol-acid reductoisomerase (NADP(+)); Dihydroxy-acid dehydratase; 3-isopropylmalate dehydratase large subunit; 3-isopropylmalate dehydratase small subunit; Pyruvate dehydrogenase; 3-isopropylmalate dehydrogenase

## Genes in the diagram
ilvB, ilvN, ilvC, ilvD, ilvE, leuC, leuD

## Compounds and other labels in the diagram
(R) 2,3-Dihydroxy-3-methylvalerate; (S)-2-Acetolactate; 2-Isopropyl-3-oxosuccinate; 2-Isopropylmalic acid; 3-Hydroxy-3-methyl-2-oxobutanoic acid; 3-Isopropylmalate; 3-isopropylmalate dehydratase small subunit ; 3-isopropylmalate dehydrogenase ; 3-Methyl-2-oxovaleric acid; Acetyl-CoA; Carbon dioxide; Coenzyme A; Hydrogen Ion; Isopropylmaleate; Ketoleucine; L-Glutamic acid; L-Leucine; L-Valine; NAD; NADH; NADP; NADPH; Oxoglutaric acid; Pyruvic acid; Water

Pathway: Secondary Metabolites: Valine and L-Leucine Biosynthesis from Pyruvate (SMP0457487)